MapMan bin: Coenzyme metabolism > iron-sulfur cluster assembly machinery > plastidial SUF system > transfer phase > assembly factor (IBA57)
Species: Durio zibethinus
Database: MapMan bin assignment (PLAZA 5.0)
Identifier: 7.11.1.2.4
Parent bin: Coenzyme metabolism > iron-sulfur cluster assembly machinery > plastidial SUF system > transfer phase

Genes assigned to this bin (1):
- Duzib248G0689
